Styrene degradation - Kaistella sp. 97-N-M2
KEGG pathway kaq00643
Organism: Kaistella sp. 97-N-M2 (Prokaryotes > Bacteria > Bacteroidota > Kaistella)
Derived from the reference map by orthology, which does not show that the pathway is active here.
Only part of this genome's gene assignments is listed here.
Class: Metabolism > Xenobiotics biodegradation and metabolism

[Reactions]
- 4-Fumarylacetoacetate => Fumarate + Acetoacetate. Acetoacetate + Fumarate <=> 4-Fumarylacetoacetate + H2O (R01364, EC 3.7.1.2). Catalysed by fumarylacetoacetase: fahA (L0B70_08640).
